One subsystem of 2582419.3 (emmamglass/ProbioticsAndWomensHealth), a genome-scale metabolic model of Dialister hominis: 10 reactions and 5 genes.
The model file names no subsystems; reactions are grouped by the subsystem or pathway that their identifiers have in BiGG, VMH, KEGG or MetaCyc, so a group may be only a fragment of its pathway.
Identifiers like lgl:AO203_08880 are KEGG genes, often of other species, which seem to stand in for this genome's matching genes.

- trans-4-Carboxymethylenebut-2-en-4-olide + H2O ⇌ Maleylacetate + H+ in the cytosol. 4-carboxymethylenebut-2-en-4-olide lactonohydrolase (EC 3.1.1.45), encoded by lgl:AO203_08880 or llu:AKJ09_01258.
- 4-Carboxymethylenebut-2-en-4-olide + H2O ⇌ H+ + Maleylacetate in the cytosol. 4-Carboxymethylenebut-2-en-4-olide lactonohydrolase (EC 3.1.1.45), encoded by lgl:AO203_08880 or llu:AKJ09_01258.
- 2,5-Dichloro-carboxymethylenebut-2-en-4-olide + H2O → 2,5-Dichloro-4-oxohex-2-enedioate + H+ in the cytosol. 4-carboxymethylenebut-2-en-4-olide lactonohydrolase (EC 3.1.1.45), encoded by lgl:AO203_08880 or llu:AKJ09_01258.
- 2,3,5-Trichlorodienelactone + H2O → 2,3,5-Trichloromaleylacetate + H+ in the cytosol. 2,3,5-trichlorodienelactone lactonohydrolase (EC 3.1.1.45), encoded by lgl:AO203_08880 or llu:AKJ09_01258.
- Protoanemonin + H2O ⇌ cis-Acetylacrylate + H+ in the cytosol. Protoanemonin lactonohydrolase (EC 3.1.1.45), encoded by lgl:AO203_08880 or llu:AKJ09_01258.
- 4-Chlorocatechol + O2 → 5-Chloro-2-hydroxymuconic semialdehyde + H+ in the cytosol. rxn03706 (EC 1.13.11.2), encoded by sil:SPO0391 or miv:C4E04_16560.
- 1,3,4,6-Tetrachloro-1,4-cyclohexadiene + H2O ⇌ H+ + Cl- + 2,4,5-Trichloro-2,5-cyclohexadiene-1-ol in the cytosol. 1,3,4,6-Tetrachloro-1,4-cyclohexadiene chlorohydrolase (EC 3.8.1.5), encoded by sphb:EP837_03324.
- 2,4,5-Trichloro-2,5-cyclohexadiene-1-ol + H2O ⇌ Cl- + 2,5-Dichloro-2,5-cyclohexadiene-1,4-diol + H+ in the cytosol. LINB2-RXN (EC 3.8.1.5), encoded by sphb:EP837_03324.
- beta-BHC + H2O ⇌ beta-2,3,4,5,6-Pentachlorocyclohexanol + H+ + Cl- in the cytosol. beta-hexachlorocyclohexane halidohydrolase (EC 3.8.1.5), encoded by sphb:EP837_03324.
- H2O + beta-2,3,4,5,6-Pentachlorocyclohexanol ⇌ beta-2,3,5,6-Tetrachloro-1,4-cyclohexanediol + H+ + Cl- in the cytosol. beta-2,3,4,5,6-Pentachlorocyclohexanol halidohydrolase (EC 3.8.1.5), encoded by sphb:EP837_03324.

Genes: lgl:AO203_08880, llu:AKJ09_01258, sil:SPO0391, miv:C4E04_16560, sphb:EP837_03324

Subsystem: Chlorocyclohexane and chlorobenzene degradation